Aminoacyl-tRNA synthetases in Qiania dongpingensis NSJ-38

Genome GCF_014337195.1 (Clostridia); 21 of 26 orthologous groups present.

- AlaS, Alanyl-tRNA synthetase (COG0013; EC 6.1.1.7): H9Q78_RS01355 (WP_249303141.1, 880 aa)
- ArgS, Arginyl-tRNA synthetase (COG0018; EC 6.1.1.19): H9Q78_RS00205 (WP_249302806.1, 589 aa)
- AspS, Aspartyl-tRNA synthetase (COG0173; EC 6.1.1.12): H9Q78_RS03315 (WP_249303586.1, 581 aa), H9Q78_RS11555 (WP_249301879.1, 599 aa)
- CysS, Cysteinyl-tRNA synthetase (COG0215; EC 6.1.1.16): H9Q78_RS02355 (WP_249303397.1, 467 aa)
- GatA, Asp-tRNAAsn/Glu-tRNAGln amidotransferase A subunit or related amidase (COG0154; EC 6.3.5.7): H9Q78_RS06830 (WP_249304540.1, 494 aa)
- GatB, Asp-tRNAAsn/Glu-tRNAGln amidotransferase B subunit (COG0064): H9Q78_RS06825 (WP_249304538.1, 477 aa)
- GatC, Asp-tRNAAsn/Glu-tRNAGln amidotransferase C subunit (COG0721): H9Q78_RS06835 (WP_249304543.1, 98 aa)
- GRS1, Glycyl-tRNA synthetase (COG0423; EC 6.1.1.14): H9Q78_RS03405 (WP_249303603.1, 462 aa)
- HisS, Histidyl-tRNA synthetase (COG0124; EC 6.1.1.21): H9Q78_RS11550 (WP_249301878.1, 418 aa)
- IleS, Isoleucyl-tRNA synthetase (COG0060; EC 6.1.1.5): H9Q78_RS10040 (WP_249301452.1, 1051 aa)
- LeuS, Leucyl-tRNA synthetase (COG0495; EC 6.1.1.4): H9Q78_RS02325 (WP_249303392.1, 805 aa)
- LysU, Lysyl-tRNA synthetase (class II) (COG1190; EC 6.1.1.6): H9Q78_RS07225 (WP_249304668.1, 645 aa)
- MetG, Methionyl-tRNA synthetase (COG0143; EC 6.1.1.10): H9Q78_RS07890 (WP_249300768.1, 651 aa)
- PheS, Phenylalanyl-tRNA synthetase alpha subunit (COG0016; EC 6.1.1.20): H9Q78_RS02740 (WP_249303473.1, 339 aa)
- PheT, Phenylalanyl-tRNA synthetase beta subunit (COG0072; EC 6.1.1.20): H9Q78_RS02735 (WP_249303472.1, 808 aa)
- ProS, Prolyl-tRNA synthetase (COG0442; EC 6.1.1.15): H9Q78_RS07820 (WP_249300743.1, 479 aa)
- SerS, Seryl-tRNA synthetase (COG0172; EC 6.1.1.11): H9Q78_RS08175 (WP_249300865.1, 430 aa)
- TrpS, Tryptophanyl-tRNA synthetase (COG0180; EC 6.1.1.2): H9Q78_RS12275 (WP_249302013.1, 335 aa)
- TyrS, Tyrosyl-tRNA synthetase (COG0162; EC 6.1.1.1): H9Q78_RS01365 (WP_249303145.1, 410 aa), H9Q78_RS03680 (WP_249303654.1, 406 aa)
- ThrS, Threonyl-tRNA synthetase (COG0441; EC 6.1.1.3): H9Q78_RS02905 (WP_249303504.1, 641 aa), H9Q78_RS14080 (WP_249302609.1, 551 aa)
- ValS, Valyl-tRNA synthetase (COG0525; EC 6.1.1.9): H9Q78_RS06705 (WP_249304496.1, 882 aa)
Not found in this genome: AsnS (COG0017), GlyS (COG0751), GlyQ (COG0752), LysS (COG1384), SepRS (COG2024)
